Regulon: Sevir.2G264700 targets
Species: Setaria viridis
Database: PlantRegMap
Method: promoter motif matches that lie in conserved elements or pass the FunTFBS conservation filter

Targets with a functional binding site (FunTFBS) (3):
Sevir.2G251400, Sevir.8G048600, Sevir.9G504900

Targets with a motif in a conserved element (21):
Sevir.1G356000, Sevir.1G374700, Sevir.2G021500, Sevir.2G073800, Sevir.2G213400, Sevir.2G367500, Sevir.2G426700, Sevir.3G194900, Sevir.4G213900, Sevir.5G048700, Sevir.5G085700, Sevir.5G237900, Sevir.5G264900, Sevir.5G408700, Sevir.6G185000, Sevir.7G292700, Sevir.7G301700, Sevir.8G249200, Sevir.9G078000, Sevir.9G232100, Sevir.9G333300
